Organism: Aulographum hederae CBS 113979. Proteins placed by automatic annotation (unreviewed entries).

Sub-pathway: D-glyceraldehyde 3-phosphate and glycerone phosphate from D-glucose
Step 1 of 4: hexokinase (EC 2.7.1.1); glucokinase (EC 2.7.1.2). Genes: K402DRAFT_346560 (A0A6G1HES0)
  D-glucose + ATP = D-glucose 6-phosphate + ADP + H(+) [RHEA:17825]
  a D-hexose + ATP = a D-hexose 6-phosphate + ADP + H(+) [RHEA:22740]
  D-fructose + ATP = D-fructose 6-phosphate + ADP + H(+) [RHEA:16125]
Step 1 of 4: hexokinase (EC 2.7.1.1). Genes: K402DRAFT_394358 (A0A6G1GY77)
  a D-hexose + ATP = a D-hexose 6-phosphate + ADP + H(+) [RHEA:22740]
  D-fructose + ATP = D-fructose 6-phosphate + ADP + H(+) [RHEA:16125]
Step 2 of 4: glucose-6-phosphate isomerase (EC 5.3.1.9). Genes: pgi (K402DRAFT_397277, A0A6G1GPA1)
  alpha-D-glucose 6-phosphate = beta-D-fructose 6-phosphate [RHEA:11816]
Step 3 of 4: 6-phosphofructokinase (EC 2.7.1.11). Genes: K402DRAFT_404004 (A0A6G1H222)
  beta-D-fructose 6-phosphate + ATP = beta-D-fructose 1,6-bisphosphate + ADP + H(+) [RHEA:16109]
Step 4 of 4: fructose-bisphosphate aldolase (EC 4.1.2.13). Genes: K402DRAFT_376481 (A0A6G1H293), K402DRAFT_410036 (A0A6G1HDK4)
  beta-D-fructose 1,6-bisphosphate = D-glyceraldehyde 3-phosphate + dihydroxyacetone phosphate [RHEA:14729]

Sub-pathway: D-glyceraldehyde 3-phosphate from glycerone phosphate
Step 1 of 1: triose-phosphate isomerase (EC 5.3.1.1). Genes: K402DRAFT_390333 (A0A6G1HAG4)
  D-glyceraldehyde 3-phosphate = dihydroxyacetone phosphate [RHEA:18585]

Sub-pathway: pyruvate from D-glyceraldehyde 3-phosphate
Step 1 of 5: glyceraldehyde-3-phosphate dehydrogenase (phosphorylating) (EC 1.2.1.12); glyceraldehyde-3-phosphate dehydrogenase (NAD(P)(+)) (phosphorylating) (EC 1.2.1.59). Genes: K402DRAFT_389506 (A0A6G1HCB6)
  D-glyceraldehyde 3-phosphate + phosphate + NAD(+) = (2R)-3-phospho-glyceroyl phosphate + NADH + H(+) [RHEA:10300]
Step 3 of 5: phosphoglycerate mutase (2,3-diphosphoglycerate-dependent) (EC 5.4.2.11); phosphoglycerate mutase (2,3-diphosphoglycerate-independent) (EC 5.4.2.12). Genes: K402DRAFT_328877 (A0A6G1H517)
  (2R)-2-phosphoglycerate = (2R)-3-phosphoglycerate [RHEA:15901]
Step 4 of 5: phosphopyruvate hydratase (EC 4.2.1.11). Genes: K402DRAFT_428795 (A0A6G1H3Y0)
  (2R)-2-phosphoglycerate = phosphoenolpyruvate + H2O [RHEA:10164]
Step 5 of 5: pyruvate kinase (EC 2.7.1.40). Genes: K402DRAFT_417726 (A0A6G1HB31)
  pyruvate + ATP = phosphoenolpyruvate + ADP + H(+) [RHEA:18157]

Not placed at a step:
Other members. Genes: K402DRAFT_54102 (A0A6G1H2L3), K402DRAFT_388953 (A0A6G1HE90)

Pathway: glycolysis (carbohydrate degradation) in Aulographum hederae CBS 113979.
